Organism: Acaryochloris marina MBIC11017, genome GCF_000018105.1 (Cyanobacteriota); 6 of 8 orthologous groups of one pathway present.

- MET3, Sulfate adenylyltransferase small subunit (COG2046; EC 2.7.7.4): AM1_RS20675 (WP_012164847.1, 388 aa)
  sulfate + ATP + H(+) = adenosine 5'-phosphosulfate + diphosphate
- CysC, Adenylylsulfate kinase (COG0529; EC 2.7.1.25): AM1_RS01755 (WP_012161073.1, 205 aa)
  adenosine 5'-phosphosulfate + ATP = 3'-phosphoadenylyl sulfate + ADP + H(+)
- CysH, Phosphoadenylyl sulfate (PAPS) reductase (COG0175; EC 1.8.4.8): AM1_RS01515 (WP_012161019.1, 242 aa), AM1_RS03890 (WP_012161491.1, 275 aa), AM1_RS36740 (WP_012168388.1, 327 aa), AM1_RS37030 (WP_012168453.1, 327 aa)
  [thioredoxin]-disulfide + sulfite + adenosine 3',5'-bisphosphate + 2 H(+) = [thioredoxin]-dithiol + 3'-phosphoadenylyl sulfate
- CysI, Sulfite reductase beta subunit (hemoprotein) (COG0155; EC 1.8.1.2): AM1_RS13530 (WP_041659830.1, 635 aa), AM1_RS17590 (WP_012164231.1, 644 aa)
  hydrogen sulfide + 3 NADP(+) + 3 H2O = sulfite + 3 NADPH + 4 H(+)
- CysE, Serine acetyltransferase (COG1045; EC 2.3.1.30): AM1_RS04140 (WP_012161542.1, 182 aa), AM1_RS04460 (WP_012161603.1, 246 aa), AM1_RS24380 (WP_012165582.1, 186 aa), AM1_RS25885 (WP_012165884.1, 182 aa)
  L-serine + acetyl-CoA = O-acetyl-L-serine + CoA
- CysK, Cysteine synthase (COG0031; EC 2.5.1.47): AM1_RS10890 (WP_012162891.1, 314 aa), AM1_RS23050 (WP_012165325.1, 324 aa), AM1_RS30070 (WP_012166796.1, 336 aa)
  O-acetyl-L-serine + hydrogen sulfide = L-cysteine + acetate
Not found in this genome: CysN (COG2895), CysJ (COG0369)

Pathway or system: Cysteine biosynthesis.
